Upstream protein: NLRC4
Organism: Homo sapiens
Modification: phosphorylation
Evidence: text mining, prediction, high-throughput screens or automatic expansion of pathway diagrams; not curated as such by hand; the effect may be indirect
Protein name: NLR family CARD domain-containing protein 4

Proteins and sites reported downstream:
1. NLRC4: Ser533 [REACH; PMID 28821568]
2. PRKCD: Ser533 [REACH; PMID 24598002]